Gut microbiome atlas model msp_0861: beta-Alanine metabolism
Organism: unclassified Oscillibacter (metagenomic species pangenome msp_0861)
5 reactions.
The model file names no subsystems; reactions are grouped by the subsystem or pathway that their identifiers have in BiGG, VMH, KEGG or MetaCyc, so a group may be only a fragment of its pathway.

1. 3-Oxopropanoate:NAD+ oxidoreductase (decarboxylating,, EC 1.2.1.18, 1.2.1.27
   NAD + CoA + 3-Oxopropanoate => NADH + CO2 + Acetyl-CoA  (cytosol)

2. 3-Oxopropanoate:NADP+ oxidoreductase (decarboxylating,, EC 1.2.1.18
   NADP + CoA + 3-Oxopropanoate => NADPH + CO2 + Acetyl-CoA  (cytosol)

3. beta-Aminopropion aldehyde:NAD+ oxidoreductase, EC 1.2.1.3
   H2O + NAD + 3-Aminopropanal => NADH + 2 H+ + beta-Alanine  (cytosol)

4. 3-Hydroxypropionyl-CoA hydro-lyase, EC 4.2.1.17
   3-Hydroxypropanoyl-CoA <=> H2O + Acrylyl-CoA  (cytosol)

5. Propanoyl-CoA:(acceptor) 2,3-oxidoreductase, EC 1.3.99.3
   Acrylyl-CoA + FADH2 => FAD + Propionyl-CoA  (cytosol)